Malonyl-CoA biosynthesis in Baryphthengus martii

Class: Lipid metabolism. Proteins placed by automatic annotation (unreviewed entries).

Other members. Genes: Acac (BARMAR_R03753, A0A7K9DZT1)
